One subsystem of Alcaligenes sp. CHO6 (Dengtongchu/Genome-metabolic-model), a genome-scale metabolic model of Alcaligenes sp. CHO6: 11 reactions and 15 genes.
The model file names no subsystems; reactions are grouped by the subsystem or pathway that their identifiers have in BiGG, VMH, KEGG or MetaCyc, so a group may be only a fragment of its pathway.

1. (S)-alpha-hydroxyglutarate dehydrogenase, EC 1.1.1.272, 1.1.1.399
   (S)-2-Hydroxyglutarate + NAD+ ⇌ 2-Oxoglutarate + H+ + NADH  (cytosol)
   Genes: WP_003803772.1

2. D-serine dehydrogenase
   NADP+ + D-Serine ⇌ 2-Aminomalonate semialdehyde + H+ + NADPH  (cytosol)
   Genes: WP_240208711.1

3. L-serine dehydrogenase, EC 1.1.1.276
   NADP+ + L-Serine ⇌ 2-Aminomalonate semialdehyde + H+ + NADPH  (cytosol)
   Genes: WP_059318719.1 or WP_240208711.1

4. Phosphoglycerate dehydrogenase, EC 1.1.1.95
   3-Phospho-D-glycerate + NAD+ → 3-Phosphohydroxypyruvate + H+ + NADH  (cytosol)
   Genes: WP_003803772.1

5. Phosphoserine transaminase, EC 2.6.1.52
   3-Phosphohydroxypyruvate + L-Glutamate → 2-Oxoglutarate + O-Phospho-L-serine  (cytosol)
   Genes: WP_003799135.1

6. Phosphoserine phosphatase (L-serine), EC 3.1.3.3
   H2O + O-Phospho-L-serine → Phosphate + L-Serine  (cytosol)
   Genes: WP_003803460.1 or WP_039943217.1

7. Glycine hydroxymethyltransferase, reversible, EC 2.1.2.1
   L-Serine + 5,6,7,8-Tetrahydrofolate ⇌ Glycine + H2O + 5,10-Methylenetetrahydrofolate  (cytosol)
   Genes: WP_003801816.1 or WP_003803204.1 or WP_003803210.1

8. L-serine deaminase, EC 4.3.1.15, 4.3.1.17, 4.3.1.19
   L-Serine → Ammonium + Pyruvate  (cytosol)
   Genes: WP_003800781.1 or WP_003803080.1 or WP_039943139.1

9. Sarcosine oxidase, EC 1.5.3.1
   H2O + O2 + Sarcosine → Formaldehyde + Glycine + Hydrogen peroxide  (cytosol)
   Genes: WP_003799398.1

10. S-2-hydroxyglutarate oxidase
   (S)-2-Hydroxyglutarate + O2 → 2-Oxoglutarate + Hydrogen peroxide  (cytosol)
   Genes: WP_336579803.1

11. L-threonine dehydrogenase, EC 1.1.1.103
   NAD+ + L-Threonine → L-2-Amino-3-oxobutanoate + H+ + NADH  (cytosol)
   Genes: WP_003802565.1

Subsystem: Glycine and Serine Metabolism